One subsystem of Cryptococcus neoformans var. grubii H99 (sysyboom/iCNG99), a genome-scale metabolic model of Cryptococcus neoformans: 5 reactions and 4 genes.

reaction | equation | compartment | EC | gene rule | PMID
Phenylacetaldehyde:NAD+ oxidoreductase | Phenylacetaldehyde + NAD+ + H2O <-> Phenylacetic acid + NADH + 2 H+ | cytoplasm | 1.2.1.5, 1.2.1.39 | CNAG_06010 or CNAG_06018 | -
2-phenylacetamide amidohydrolase | H2O + H+ + 2-Phenylacetamide -> Phenylacetic acid + Ammonia | cytoplasm | 3.5.1.4 | CNAG_02365 or CNAG_06482 | -
AMID5 | H2O + Acrylamide -> Ammonia + Acrylic acid | cytoplasm | 3.5.1.4 | CNAG_02365 or CNAG_06482 | -
2-phenylacetamide amidohydrolase | H2O + H+ + 2-Phenylacetamide -> Phenylacetic acid + Ammonia | mitochondria | 3.5.1.4 | CNAG_02365 or CNAG_06482 | -
AMID5 | H2O + Acrylamide -> Ammonia + Acrylic acid | mitochondria | 3.5.1.4 | CNAG_02365 or CNAG_06482 | -

Genes: CNAG_06010, CNAG_06018, CNAG_02365, CNAG_06482

Subsystem: Styrene degradation